Glyma.14G155100 targets (part 2 of 2)
Glycine max, PlantRegMap

Method: promoter scan with the factor's binding motif, no further support

Genes with the motif in their promoter, continued:
Glyma.01G222600, Glyma.18G147200, Glyma.16G051100, Glyma.17G215900, Glyma.13G239700, Glyma.13G235000, Glyma.09G254200, Glyma.08G035600, Glyma.04G148200, Glyma.12G009800, Glyma.12G206100, Glyma.03G012800, Glyma.03G211100, Glyma.18G098600, Glyma.01G095300, Glyma.15G112200, Glyma.02G259100, Glyma.20G084100, Glyma.13G197500, Glyma.13G043600, Glyma.01G114500, Glyma.12G163000, Glyma.13G355700, Glyma.20G143800, Glyma.04G016100,
Glyma.03G112400, Glyma.18G098900, Glyma.05G200100, Glyma.19G110500, Glyma.13G125000, Glyma.18G240000, Glyma.11G082200, Glyma.05G232400, Glyma.17G066900, Glyma.11G174300, Glyma.07G072700, Glyma.11G145300, Glyma.18G163700, Glyma.11G110400, Glyma.06G153800, Glyma.13G337800, Glyma.11G028500, Glyma.08G067000, Glyma.17G032300, Glyma.11G046200, Glyma.01G113600, Glyma.17G061900, Glyma.16G164500, Glyma.11G189500, Glyma.09G078300,
Glyma.07G180300, Glyma.03G002700, Glyma.04G098300, Glyma.05G089400, Glyma.09G193300, Glyma.05G159500, Glyma.04G047500, Glyma.19G009100, Glyma.18G097000, Glyma.09G189600, Glyma.06G267600, Glyma.07G193600, Glyma.03G122300, Glyma.17G095700, Glyma.08G349600, Glyma.03G080800, Glyma.14G216200, Glyma.01G222100, Glyma.01G104700, Glyma.06G249400, Glyma.12G067200, Glyma.20G174400, Glyma.18G049600, Glyma.20G080500, Glyma.07G037900,
Glyma.20G152500, Glyma.02G189500, Glyma.08G206300, Glyma.09G010300, Glyma.06G197700, Glyma.14G045900, Glyma.03G059200, Glyma.11G068500, Glyma.01G098700, Glyma.13G167500, Glyma.12G038600, Glyma.16G116200, Glyma.01G082400, Glyma.01G034800, Glyma.20G056900, Glyma.10G072800, Glyma.12G103700, Glyma.06G216500, Glyma.02G218000, Glyma.09G135600, Glyma.13G083900, Glyma.02G183500, Glyma.07G018400, Glyma.11G163100, Glyma.06G108900,
Glyma.12G055800, Glyma.09G110000, Glyma.20G024300, Glyma.16G088200, Glyma.16G079800, Glyma.04G024800, Glyma.09G027000, Glyma.01G007800, Glyma.15G021000, Glyma.03G166900, Glyma.15G224900, Glyma.01G157200, Glyma.10G218700, Glyma.08G127200, Glyma.04G025700, Glyma.20G049900, Glyma.18G283700, Glyma.08G315400, Glyma.17G252700, Glyma.12G184500, Glyma.01G230400, Glyma.09G271300, Glyma.02G310800, Glyma.15G265800, Glyma.U004500,
Glyma.14G179200, Glyma.12G147100, Glyma.17G144800, Glyma.17G105100, Glyma.13G361200, Glyma.U027800, Glyma.19G101900, Glyma.15G152200, Glyma.18G125100, Glyma.07G197400, Glyma.12G159600, Glyma.13G317300, Glyma.15G000900, Glyma.18G174700, Glyma.16G050300, Glyma.18G274800, Glyma.09G005400, Glyma.18G256800, Glyma.11G035100, Glyma.09G070900, Glyma.13G222500, Glyma.13G175700, Glyma.06G218300, Glyma.06G094700, Glyma.08G049800,
Glyma.19G011300, Glyma.13G310800, Glyma.19G216500, Glyma.15G238600, Glyma.08G285000, Glyma.07G070100, Glyma.02G232500, Glyma.15G067700, Glyma.05G125300, Glyma.13G290100, Glyma.18G021100, Glyma.09G042200, Glyma.11G108300, Glyma.05G186800, Glyma.06G318600, Glyma.18G152900, Glyma.11G016700, Glyma.02G008100, Glyma.01G050000, Glyma.11G044100, Glyma.17G230700, Glyma.09G126300, Glyma.02G306300, Glyma.18G162600, Glyma.13G177400,
Glyma.16G036700, Glyma.15G125300, Glyma.01G169000, Glyma.04G199900, Glyma.15G169400, Glyma.09G164200, Glyma.08G312800, Glyma.10G158100, Glyma.17G251000, Glyma.10G175900, Glyma.20G141900, Glyma.08G101400, Glyma.11G206600, Glyma.04G101100, Glyma.08G362700, Glyma.11G156600, Glyma.08G238500, Glyma.07G029800, Glyma.20G026500, Glyma.18G041100, Glyma.15G200800, Glyma.19G184300, Glyma.13G067300, Glyma.16G118100, Glyma.18G114500,
Glyma.08G007100, Glyma.10G285500, Glyma.07G144200, Glyma.18G119600, Glyma.08G192600, Glyma.17G216700, Glyma.17G006300, Glyma.12G083300, Glyma.15G049400, Glyma.17G166900, Glyma.04G153900, Glyma.11G059000, Glyma.12G144700, Glyma.15G226100, Glyma.07G266600, Glyma.10G138400, Glyma.20G178000, Glyma.06G239700, Glyma.09G087200, Glyma.04G053700, Glyma.07G197300, Glyma.07G184200, Glyma.07G023800, Glyma.16G066300, Glyma.06G306700,
Glyma.05G058200, Glyma.09G069800, Glyma.05G028700, Glyma.11G124000, Glyma.18G044700, Glyma.05G079600, Glyma.20G205100, Glyma.06G173200, Glyma.03G112300, Glyma.19G257900, Glyma.19G121600, Glyma.10G234600, Glyma.06G191300, Glyma.05G226800, Glyma.13G174100, Glyma.10G040200, Glyma.02G022000, Glyma.17G041100, Glyma.20G064900, Glyma.14G032700, Glyma.13G076200, Glyma.02G041800, Glyma.04G185300, Glyma.02G180200, Glyma.18G300100,
Glyma.10G236100, Glyma.08G355800, Glyma.14G150800, Glyma.13G330000, Glyma.19G068200, Glyma.13G260400, Glyma.20G016000, Glyma.10G011800, Glyma.09G247300, Glyma.07G007700, Glyma.12G041400, Glyma.19G166900, Glyma.14G155600, Glyma.17G009700, Glyma.08G331700, Glyma.15G250100, Glyma.02G257000, Glyma.15G146900, Glyma.13G058500, Glyma.10G281800, Glyma.10G106900, Glyma.14G222500, Glyma.10G081300, Glyma.05G013200, Glyma.04G257400,
Glyma.15G070400, Glyma.01G118900, Glyma.16G153900, Glyma.13G211000, Glyma.03G018300, Glyma.10G156500, Glyma.10G009200, Glyma.07G035700, Glyma.08G150900, Glyma.10G273300, Glyma.06G090600, Glyma.16G063500, Glyma.20G093400, Glyma.17G246700, Glyma.12G200000, Glyma.14G192000, Glyma.19G113100, Glyma.10G156000, Glyma.10G137400, Glyma.06G004400, Glyma.02G056100, Glyma.08G290900, Glyma.09G085200, Glyma.07G120000, Glyma.18G174400,
Glyma.18G178000, Glyma.06G068000, Glyma.05G184200, Glyma.17G060600, Glyma.U042100, Glyma.20G204500, Glyma.03G150300, Glyma.11G180800, Glyma.12G048700, Glyma.10G046000, Glyma.10G261800, Glyma.01G063700, Glyma.13G342300, Glyma.16G136100, Glyma.13G346000, Glyma.18G056600, Glyma.20G215200, Glyma.10G298600, Glyma.09G203500, Glyma.19G067000, Glyma.12G083000, Glyma.17G001300, Glyma.13G107300, Glyma.17G001900, Glyma.13G247300,
Glyma.12G221500, Glyma.13G202900, Glyma.05G072800, Glyma.03G061800, Glyma.14G091000, Glyma.09G202800, Glyma.09G227000, Glyma.01G229300, Glyma.08G255300, Glyma.06G320800, Glyma.10G011300, Glyma.09G098000, Glyma.17G240700, Glyma.20G116600, Glyma.06G230400, Glyma.08G330000, Glyma.02G172900, Glyma.08G111700, Glyma.13G304900, Glyma.10G179600, Glyma.16G008600, Glyma.13G057700, Glyma.18G266600, Glyma.18G184000, Glyma.18G236700,
Glyma.19G152000, Glyma.01G156800, Glyma.04G252100, Glyma.08G039400, Glyma.09G137800, Glyma.08G074300, Glyma.07G047900, Glyma.06G158600, Glyma.05G107100, Glyma.02G173200, Glyma.19G146700, Glyma.13G297100, Glyma.07G103800, Glyma.17G165300, Glyma.09G259200, Glyma.15G247400, Glyma.20G050900, Glyma.03G055600, Glyma.05G176500, Glyma.13G085100, Glyma.07G049500, Glyma.15G242400, Glyma.15G211300, Glyma.18G102000, Glyma.19G240100,
Glyma.19G200800, Glyma.17G027000, Glyma.17G028200, Glyma.18G253200, Glyma.07G045200, Glyma.02G058500, Glyma.19G023800, Glyma.16G213400, Glyma.12G093700, Glyma.02G057300, Glyma.07G260800, Glyma.17G180600, Glyma.09G134800, Glyma.07G177700, Glyma.10G177300, Glyma.05G070400, Glyma.15G139800, Glyma.01G058400, Glyma.10G291900, Glyma.13G300500, Glyma.12G150700, Glyma.09G198900, Glyma.18G053100, Glyma.10G036400, Glyma.19G087000,
Glyma.11G101600, Glyma.08G333700, Glyma.06G230500, Glyma.16G158900, Glyma.09G273900, Glyma.06G267800, Glyma.15G094700, Glyma.20G171200, Glyma.18G057100, Glyma.05G055700, Glyma.06G097300, Glyma.03G083800, Glyma.02G243900, Glyma.06G133700, Glyma.09G200200, Glyma.02G256700, Glyma.12G180600, Glyma.06G042700, Glyma.14G187600, Glyma.14G186900, Glyma.11G124300, Glyma.09G093000, Glyma.15G192800, Glyma.05G119500, Glyma.11G139400,
Glyma.18G027400, Glyma.02G027800, Glyma.18G091100, Glyma.20G224800, Glyma.20G044000, Glyma.10G104500, Glyma.02G291300, Glyma.20G164100, Glyma.13G228900, Glyma.01G216500, Glyma.07G167100, Glyma.16G079100, Glyma.02G100400, Glyma.09G207300, Glyma.02G191400, Glyma.18G116400, Glyma.11G130600, Glyma.16G145900, Glyma.10G156400, Glyma.15G161000, Glyma.05G004100, Glyma.15G205100, Glyma.19G033500, Glyma.06G197400, Glyma.02G026500,
Glyma.14G141700, Glyma.04G033600, Glyma.02G226500, Glyma.05G050700, Glyma.12G093200, Glyma.02G122100, Glyma.15G039700, Glyma.04G230800, Glyma.08G092900, Glyma.08G059300, Glyma.06G213800, Glyma.07G015300, Glyma.12G175300, Glyma.17G146200, Glyma.08G337100, Glyma.17G189500, Glyma.17G169200, Glyma.10G021600, Glyma.15G146500, Glyma.04G100500, Glyma.03G074700, Glyma.02G163000, Glyma.16G211400, Glyma.04G069400, Glyma.13G053300,
Glyma.14G103400, Glyma.05G098200, Glyma.06G253700, Glyma.03G141400, Glyma.01G222500, Glyma.02G118800, Glyma.18G157700, Glyma.10G038100, Glyma.19G037700, Glyma.02G250200, Glyma.07G031300, Glyma.01G212400, Glyma.05G189900, Glyma.04G013800, Glyma.10G257400, Glyma.14G170700, Glyma.03G233800, Glyma.02G266700, Glyma.06G204700, Glyma.12G022800, Glyma.09G204000, Glyma.08G329300, Glyma.11G235000, Glyma.11G163900, Glyma.13G263200,
Glyma.18G081300, Glyma.15G007800, Glyma.11G077600, Glyma.18G134100, Glyma.03G005500, Glyma.02G032100, Glyma.14G079700, Glyma.01G209200, Glyma.09G119300, Glyma.09G052200, Glyma.19G247400, Glyma.12G021800, Glyma.10G178600, Glyma.16G212000, Glyma.09G008000, Glyma.14G107100, Glyma.19G257000, Glyma.17G177200, Glyma.10G226000, Glyma.16G156300, Glyma.13G195800, Glyma.03G021400, Glyma.11G196300, Glyma.13G042000, Glyma.12G018700,
Glyma.15G185500, Glyma.15G111000, Glyma.06G205000, Glyma.02G240900, Glyma.14G055300, Glyma.13G033300, Glyma.06G188900, Glyma.13G330100, Glyma.17G146600, Glyma.01G238600, Glyma.16G202900, Glyma.08G228000, Glyma.05G095200, Glyma.19G132700, Glyma.06G015900, Glyma.06G054000, Glyma.18G253800, Glyma.05G120000, Glyma.02G016700, Glyma.17G141700, Glyma.14G015200, Glyma.16G175600, Glyma.17G247600, Glyma.09G225500, Glyma.02G253900,
Glyma.13G116000, Glyma.17G116100, Glyma.11G090100, Glyma.02G047600, Glyma.14G178500, Glyma.19G028500, Glyma.20G072100, Glyma.05G240300, Glyma.12G230500, Glyma.17G110500, Glyma.02G227300, Glyma.11G016500, Glyma.17G131600, Glyma.07G032800, Glyma.08G217400, Glyma.06G009900, Glyma.U009200, Glyma.08G089600, Glyma.15G079400, Glyma.02G234600, Glyma.09G182500, Glyma.13G179900, Glyma.02G076400, Glyma.19G095200, Glyma.11G177500,
Glyma.12G144300, Glyma.09G161300, Glyma.08G288900, Glyma.06G243100, Glyma.13G091700, Glyma.07G058700, Glyma.02G011200, Glyma.08G182700, Glyma.01G174300, Glyma.06G109000, Glyma.04G019300, Glyma.17G004700, Glyma.15G008400, Glyma.02G287900, Glyma.17G119000, Glyma.02G204200, Glyma.07G164500, Glyma.01G099900, Glyma.08G103600, Glyma.05G156600, Glyma.09G093500, Glyma.13G081100, Glyma.16G119100, Glyma.13G266500, Glyma.02G303600,
Glyma.06G270700, Glyma.19G152600, Glyma.07G081100, Glyma.03G168500, Glyma.07G241700, Glyma.14G012600, Glyma.15G233600, Glyma.15G158700, Glyma.15G198000, Glyma.08G156600, Glyma.08G349500, Glyma.08G200800, Glyma.09G214300, Glyma.19G263100, Glyma.13G218200, Glyma.12G011100, Glyma.01G177600, Glyma.09G240300, Glyma.13G097700, Glyma.06G304500, Glyma.13G025900, Glyma.17G073800, Glyma.07G214900, Glyma.16G160800, Glyma.13G038100,
Glyma.09G196100, Glyma.19G188300, Glyma.18G260300, Glyma.13G063200, Glyma.14G128900, Glyma.03G073700, Glyma.19G246500, Glyma.09G151300, Glyma.18G245700, Glyma.20G093500, Glyma.04G122000, Glyma.04G157700, Glyma.20G035800, Glyma.02G046100, Glyma.04G058300, Glyma.01G064900, Glyma.02G224000, Glyma.05G104700, Glyma.13G185900, Glyma.U028200, Glyma.17G148800, Glyma.08G080700, Glyma.09G034200, Glyma.13G030400, Glyma.18G288200,
Glyma.15G037900, Glyma.05G146600, Glyma.19G250400, Glyma.18G234500, Glyma.03G077700, Glyma.12G095400, Glyma.18G065500, Glyma.17G095300, Glyma.04G053800, Glyma.08G325100, Glyma.06G205100, Glyma.13G214800, Glyma.06G074700, Glyma.04G150400, Glyma.07G169100, Glyma.07G103300, Glyma.16G176100, Glyma.19G173700, Glyma.07G195800, Glyma.19G015500, Glyma.13G163500, Glyma.20G096500, Glyma.02G275600, Glyma.09G269700, Glyma.07G169200,
Glyma.20G048700, Glyma.12G174000, Glyma.10G188600, Glyma.07G164600, Glyma.05G117100, Glyma.07G074400, Glyma.12G115000, Glyma.09G190500, Glyma.10G039300, Glyma.03G099300, Glyma.08G342300, Glyma.02G023500, Glyma.05G206100, Glyma.18G077600, Glyma.05G208500, Glyma.06G124900, Glyma.03G016600, Glyma.10G220900, Glyma.05G009100, Glyma.02G107900, Glyma.01G191100, Glyma.14G006500, Glyma.11G159200, Glyma.08G291700, Glyma.15G129700,
Glyma.04G249300, Glyma.06G023000, Glyma.04G157200, Glyma.01G112200, Glyma.07G013000, Glyma.16G029400, Glyma.03G046300, Glyma.07G215200, Glyma.07G132000, Glyma.05G127700, Glyma.07G045400, Glyma.15G220200, Glyma.05G074500, Glyma.04G198300, Glyma.19G102300, Glyma.17G205700, Glyma.04G209400, Glyma.19G150500, Glyma.19G189700, Glyma.07G086400, Glyma.03G149500, Glyma.06G121400, Glyma.15G191900, Glyma.06G143700, Glyma.18G056300,
Glyma.02G074900, Glyma.15G010700, Glyma.11G020800, Glyma.16G041300, Glyma.06G149800, Glyma.13G183700, Glyma.20G080300, Glyma.09G039900, Glyma.07G045000, Glyma.07G143800, Glyma.04G011800, Glyma.15G141000, Glyma.18G278800, Glyma.03G008200, Glyma.18G107300, Glyma.01G154100, Glyma.04G114000, Glyma.07G231400, Glyma.17G259500, Glyma.10G024500, Glyma.16G175700, Glyma.14G171500, Glyma.03G224200, Glyma.02G164400, Glyma.18G074600,
Glyma.08G016200, Glyma.07G153700, Glyma.12G036400, Glyma.08G007400, Glyma.19G160700, Glyma.20G160200, Glyma.11G008800, Glyma.11G060100, Glyma.10G073200, Glyma.06G123300, Glyma.18G137000, Glyma.19G186100, Glyma.06G121500, Glyma.18G039300, Glyma.03G022800, Glyma.14G168700, Glyma.08G274000, Glyma.06G255200, Glyma.01G222800, Glyma.15G000400, Glyma.05G199600, Glyma.01G084700, Glyma.20G232900, Glyma.09G053000, Glyma.02G164900,
Glyma.12G235000, Glyma.14G099100, Glyma.04G197700, Glyma.05G120300, Glyma.02G231200, Glyma.17G224500, Glyma.16G187200, Glyma.12G134400, Glyma.19G066300, Glyma.16G141800, Glyma.11G001600, Glyma.14G133200, Glyma.01G204000, Glyma.05G235000, Glyma.05G033100, Glyma.02G184700, Glyma.11G216400, Glyma.18G262700, Glyma.10G117700, Glyma.07G261900, Glyma.11G083200, Glyma.20G200400, Glyma.01G188400, Glyma.03G171700, Glyma.13G285500,
Glyma.02G121300, Glyma.13G239600, Glyma.03G050100, Glyma.01G218600, Glyma.04G194000, Glyma.16G056500, Glyma.20G076000, Glyma.12G091700, Glyma.13G133000, Glyma.13G097600, Glyma.08G290200, Glyma.19G253400, Glyma.16G202800, Glyma.10G235300, Glyma.11G131300, Glyma.02G023000, Glyma.20G217000, Glyma.08G145600, Glyma.04G117900, Glyma.13G157800, Glyma.01G024700, Glyma.10G025800, Glyma.14G144900, Glyma.09G282200, Glyma.04G243400,
Glyma.16G124500, Glyma.19G016400, Glyma.07G253900, Glyma.09G249000, Glyma.04G019700, Glyma.02G217900, Glyma.08G014600, Glyma.06G115900, Glyma.08G311100, Glyma.08G065400, Glyma.15G198400, Glyma.14G009400, Glyma.12G192900, Glyma.03G075100, Glyma.08G135900, Glyma.17G097500, Glyma.14G212800, Glyma.16G168400, Glyma.09G253800, Glyma.05G041500, Glyma.10G019200, Glyma.02G135100, Glyma.10G108700, Glyma.04G120900, Glyma.13G251900,
Glyma.06G098900, Glyma.07G124300, Glyma.14G150600, Glyma.06G303900, Glyma.15G105900, Glyma.04G256700, Glyma.08G021200, Glyma.15G144800, Glyma.19G101500, Glyma.04G239500, Glyma.20G166500, Glyma.16G018600, Glyma.17G195100, Glyma.12G084900, Glyma.07G067500, Glyma.03G167500, Glyma.01G151300, Glyma.20G124200, Glyma.10G207500, Glyma.03G010900, Glyma.15G142500, Glyma.01G188500, Glyma.18G028000, Glyma.06G044900, Glyma.08G279400,
Glyma.15G229200, Glyma.19G133800, Glyma.07G062700, Glyma.04G051300, Glyma.16G199000, Glyma.20G123500, Glyma.01G057100, Glyma.03G243600, Glyma.06G105400, Glyma.09G177800, Glyma.09G204500, Glyma.20G016100, Glyma.16G072700, Glyma.04G068200, Glyma.17G245800, Glyma.15G071300, Glyma.13G224700, Glyma.09G038300, Glyma.02G019100, Glyma.06G234200, Glyma.03G047300, Glyma.11G109700, Glyma.10G220100, Glyma.16G069900, Glyma.07G174300,
Glyma.16G022400, Glyma.02G276100, Glyma.03G020700, Glyma.08G230100, Glyma.10G203400, Glyma.08G007700, Glyma.19G162700, Glyma.12G112200, Glyma.09G279100, Glyma.08G076800, Glyma.16G080700, Glyma.13G096400, Glyma.14G060700, Glyma.20G151000, Glyma.07G229500, Glyma.08G114900, Glyma.09G241300, Glyma.12G052100, Glyma.04G078900, Glyma.13G218500, Glyma.04G113200, Glyma.11G021100, Glyma.19G241500, Glyma.11G026500, Glyma.02G223900,
Glyma.03G149100, Glyma.19G018000, Glyma.19G247900, Glyma.03G252800, Glyma.15G068100, Glyma.16G118500, Glyma.01G041900, Glyma.20G021300, Glyma.05G061000, Glyma.16G155800, Glyma.19G178400, Glyma.02G256500, Glyma.04G054700, Glyma.09G216800, Glyma.03G018400, Glyma.05G228900, Glyma.04G176500, Glyma.03G129500, Glyma.20G047100, Glyma.12G027700, Glyma.17G011100, Glyma.01G243200, Glyma.19G080500, Glyma.20G113300, Glyma.15G037500,
Glyma.18G132500, Glyma.05G050500, Glyma.10G268600, Glyma.06G054900, Glyma.02G255800, Glyma.15G223100, Glyma.17G248400, Glyma.18G242800, Glyma.06G247300, Glyma.13G114800, Glyma.13G282700, Glyma.19G223600, Glyma.18G085200, Glyma.11G170200, Glyma.10G254300, Glyma.05G090600, Glyma.16G026700, Glyma.19G244800, Glyma.05G246900, Glyma.16G118900, Glyma.07G159800, Glyma.08G194700, Glyma.16G124400, Glyma.20G138500, Glyma.13G156600,
Glyma.03G118400, Glyma.05G191000, Glyma.05G075300, Glyma.07G209900, Glyma.10G071600, Glyma.09G107300, Glyma.09G246400, Glyma.20G140800, Glyma.13G137200, Glyma.09G181700, Glyma.19G073200, Glyma.15G098600, Glyma.10G036500, Glyma.12G140800, Glyma.08G336900, Glyma.13G105000, Glyma.02G268100, Glyma.05G148600, Glyma.06G011000, Glyma.03G148600, Glyma.18G146500, Glyma.06G118000, Glyma.09G198200, Glyma.03G077600, Glyma.02G220200,
Glyma.10G003900, Glyma.20G007300, Glyma.09G084500, Glyma.18G048900, Glyma.09G064200, Glyma.05G034500, Glyma.10G141800, Glyma.08G153100, Glyma.13G264300, Glyma.18G035600, Glyma.08G248600, Glyma.08G334900, Glyma.04G082200, Glyma.06G129100, Glyma.08G137100, Glyma.18G094000, Glyma.10G276200, Glyma.08G323500, Glyma.04G110000, Glyma.10G014800, Glyma.09G104500, Glyma.06G047200, Glyma.07G020100, Glyma.07G014600, Glyma.08G233700,
Glyma.11G179700, Glyma.15G079800, Glyma.14G096100, Glyma.13G350600, Glyma.20G169200, Glyma.12G128900, Glyma.17G187200, Glyma.14G081400, Glyma.01G126200, Glyma.04G013700, Glyma.13G358200, Glyma.13G191500, Glyma.17G185200, Glyma.12G222400, Glyma.08G290300, Glyma.19G211800, Glyma.04G233600, Glyma.17G100000, Glyma.19G228800, Glyma.19G166200, Glyma.16G164600, Glyma.08G351000, Glyma.12G180800, Glyma.15G223600, Glyma.20G166600,
Glyma.13G330900, Glyma.07G047500, Glyma.12G060200, Glyma.20G227400, Glyma.08G331600, Glyma.04G041700, Glyma.20G077400, Glyma.11G138200, Glyma.15G045800, Glyma.02G165100, Glyma.02G172800, Glyma.16G055800, Glyma.07G103700, Glyma.10G106300, Glyma.02G198500, Glyma.19G015200, Glyma.06G003500, Glyma.10G186800, Glyma.04G184300, Glyma.04G233100, Glyma.03G075200, Glyma.10G031200, Glyma.11G239400, Glyma.03G193500, Glyma.15G065200,
Glyma.03G261500, Glyma.05G211000, Glyma.20G026100, Glyma.13G071200, Glyma.11G043100, Glyma.17G216200, Glyma.02G245700, Glyma.09G226100, Glyma.10G124200, Glyma.13G180300, Glyma.02G181900, Glyma.13G134300, Glyma.03G189400, Glyma.17G032600, Glyma.18G122900, Glyma.11G236800, Glyma.18G182300, Glyma.07G222200, Glyma.06G306000, Glyma.13G201700, Glyma.12G103600, Glyma.05G209500, Glyma.14G029800, Glyma.18G060900, Glyma.18G010700,
Glyma.08G017400, Glyma.08G152800, Glyma.08G077100, Glyma.13G187900, Glyma.10G024700, Glyma.18G120000, Glyma.10G250500, Glyma.05G090700, Glyma.10G001400, Glyma.09G133500, Glyma.06G298300, Glyma.10G192100, Glyma.12G132000, Glyma.16G056600, Glyma.18G039700, Glyma.18G130400, Glyma.18G227500, Glyma.20G074900, Glyma.08G175200, Glyma.03G202400, Glyma.03G096600, Glyma.05G013700, Glyma.09G069600, Glyma.13G074600, Glyma.01G069700,
Glyma.06G263700, Glyma.15G040600, Glyma.11G064700, Glyma.19G154100, Glyma.02G061700, Glyma.07G068700, Glyma.09G162700, Glyma.13G295100, Glyma.02G233100, Glyma.15G202100, Glyma.16G031700, Glyma.09G014200, Glyma.13G065800, Glyma.06G196100, Glyma.13G180700, Glyma.11G066600, Glyma.16G151600, Glyma.03G088800, Glyma.17G165000, Glyma.11G000100, Glyma.04G112800, Glyma.10G148500, Glyma.10G297500, Glyma.16G113100, Glyma.04G092900,
Glyma.08G217200, Glyma.15G169600, Glyma.18G090000, Glyma.11G040900, Glyma.08G159000, Glyma.18G226100, Glyma.03G035300, Glyma.12G194300, Glyma.06G260500, Glyma.04G242000, Glyma.13G172300, Glyma.15G025100, Glyma.11G239900, Glyma.12G207200, Glyma.16G175300, Glyma.04G242600, Glyma.18G125300, Glyma.14G090000, Glyma.10G074400, Glyma.06G168400, Glyma.08G158700, Glyma.03G012700, Glyma.01G213500, Glyma.17G153000, Glyma.13G290900,
Glyma.13G291100, Glyma.09G055100, Glyma.17G119800, Glyma.10G044000, Glyma.02G300000, Glyma.07G161500, Glyma.14G127100, Glyma.08G346700, Glyma.01G067500, Glyma.01G103100, Glyma.15G270100, Glyma.16G117400, Glyma.12G011500, Glyma.09G277600, Glyma.12G181400, Glyma.17G099100, Glyma.11G090700, Glyma.05G228600, Glyma.10G096400, Glyma.10G196900, Glyma.U032100, Glyma.20G035200, Glyma.16G084800, Glyma.15G174100, Glyma.18G157300,
Glyma.05G027200, Glyma.15G111500, Glyma.18G000400, Glyma.13G252700, Glyma.16G148900, Glyma.19G009800, Glyma.03G199700, Glyma.16G011600, Glyma.04G130500, Glyma.05G009000, Glyma.16G048000, Glyma.01G039800, Glyma.12G150000, Glyma.15G120400, Glyma.20G058900, Glyma.08G046300, Glyma.09G035200, Glyma.19G194400, Glyma.09G113200, Glyma.01G203300, Glyma.17G103700, Glyma.08G004600, Glyma.18G244500, Glyma.16G005600, Glyma.05G220800,
Glyma.15G089500, Glyma.16G041700, Glyma.06G115500, Glyma.07G068200, Glyma.19G084300, Glyma.19G231300, Glyma.04G138000, Glyma.15G065100, Glyma.12G093500, Glyma.13G303700, Glyma.08G341000, Glyma.01G092600, Glyma.18G035500, Glyma.19G254600, Glyma.14G013100, Glyma.02G270000, Glyma.13G137900, Glyma.08G324700, Glyma.03G168100, Glyma.19G115800, Glyma.05G164200, Glyma.U009600, Glyma.09G009900, Glyma.08G038800, Glyma.10G030000,
Glyma.14G208200, Glyma.05G037300, Glyma.20G128100, Glyma.05G088300, Glyma.U015700, Glyma.08G157300, Glyma.18G130300, Glyma.04G152400, Glyma.05G191900, Glyma.02G307600, Glyma.U017600, Glyma.18G296200, Glyma.19G177500, Glyma.09G105800, Glyma.13G180000, Glyma.15G066700, Glyma.15G116900, Glyma.05G208900, Glyma.11G096700, Glyma.01G129800, Glyma.19G068300, Glyma.14G045300, Glyma.15G263400, Glyma.05G040000, Glyma.13G142700,
Glyma.18G107600, Glyma.02G224100, Glyma.18G208400, Glyma.05G011300, Glyma.08G072700, Glyma.19G244100, Glyma.16G123000, Glyma.13G125100, Glyma.04G052500, Glyma.U007600
